One subsystem of Path2Models BMID000000140914, a genome-scale metabolic model of Xanthomonas albilineans (strain GPE PC73 / CFBP 7063): 1 reaction and 1 gene.
The model assigns no subsystems; reactions are grouped by the KEGG pathway of their KEGG reaction, so a group may be only a fragment of its pathway. Arrows are two-way because the pipeline did not curate directions.

- piceatannol ⇌ trans-resveratrol in the intracellular. R04257 (EC 1.14.-.-), encoded by XALc_1851.

Subsystem: Stilbenoid, diarylheptanoid and gingerol biosynthesis